LPS lipid A biosynthesis in Bartonella tamiae Th239

Class: Bacterial outer membrane biogenesis. Proteins placed by automatic annotation (unreviewed entries).

Member: glucosamine-1-phosphate N-acetyltransferase (EC 2.3.1.157); UDP-N-acetylglucosamine diphosphorylase (EC 2.7.7.23). Genes: glmU (ME5_01219, J0ZK12)
  alpha-D-glucosamine 1-phosphate + acetyl-CoA = N-acetyl-alpha-D-glucosamine 1-phosphate + CoA + H(+) [RHEA:13725]
  N-acetyl-alpha-D-glucosamine 1-phosphate + UTP + H(+) = UDP-N-acetyl-alpha-D-glucosamine + diphosphate [RHEA:13509]
Member: UDP-3-O-(3-hydroxymyristoyl)glucosamine N-acyltransferase (EC 2.3.1.191). Genes: lpxD (ME5_01185, J0QZH1)
  a UDP-3-O-[(3R)-3-hydroxyacyl]-alpha-D-glucosamine + a (3R)-hydroxyacyl-[ACP] = a UDP-2-N,3-O-bis[(3R)-3-hydroxyacyl]-alpha-D-glucosamine + holo-[ACP] + H(+) [RHEA:53836]
